GDP-alpha-D-mannose biosynthesis in Ameiurus melas

Class: Nucleotide-sugar biosynthesis. Proteins placed by automatic annotation (unreviewed entries).

Sub-pathway: alpha-D-mannose 1-phosphate from D-fructose 6-phosphate
Step 1 of 2: mannose-6-phosphate isomerase (EC 5.3.1.8). Genes: AMELA_G00162270 (A0A7J6AFC4)
  D-mannose 6-phosphate = D-fructose 6-phosphate [RHEA:12356]
Step 2 of 2: phosphomannomutase (EC 5.4.2.8). Genes: AMELA_G00228170 (A0A7J5ZW61), AMELA_G00174600 (A0A7J6AGV4)
  alpha-D-mannose 1-phosphate = D-mannose 6-phosphate [RHEA:11140]

Not placed at a step:
Other members. Genes: AMELA_G00007320 (A0A7J6BFM3)
